Organism: Myroides albus. Proteins placed by automatic annotation (unreviewed entries).

Sub-pathway: L-homoserine from L-aspartate
Step 1 of 3: aspartate kinase (EC 2.7.2.4). Genes: GJV76_00765 (A0A6I3LGL0), GJV76_12520 (A0A6I3LM51)
  L-aspartate + ATP = 4-phospho-L-aspartate + ADP [RHEA:23776]
Step 1 of 3: aspartate kinase (EC 2.7.2.4); homoserine dehydrogenase (EC 1.1.1.3). Genes: thrA (GJV76_05705, A0A6I3LNR9)
  L-aspartate + ATP = 4-phospho-L-aspartate + ADP [RHEA:23776]
  L-homoserine + NAD(+) = L-aspartate 4-semialdehyde + NADH + H(+) [RHEA:15757]
  L-homoserine + NADP(+) = L-aspartate 4-semialdehyde + NADPH + H(+) [RHEA:15761]
Step 2 of 3: aspartate-semialdehyde dehydrogenase (EC 1.2.1.11). Genes: asd (GJV76_01100, A0A6I3LEW7)
  L-aspartate 4-semialdehyde + phosphate + NADP(+) = 4-phospho-L-aspartate + NADPH + H(+) [RHEA:24284]

Sub-pathway: L-methionine from L-homocysteine (MetH route)
Step 1 of 1: methionine synthase (EC 2.1.1.13). Genes: metH (GJV76_01300, A0A6I3LKV9)
  (6S)-5-methyl-5,6,7,8-tetrahydrofolate + L-homocysteine = (6S)-5,6,7,8-tetrahydrofolate + L-methionine [RHEA:11172]

Pathway: L-methionine biosynthesis via de novo pathway (amino-acid biosynthesis) in Myroides albus.
